Pathway: Phenylalanine metabolism - Thermodesulfobium narugense
KEGG pathway tnr00360
Organism: Thermodesulfobium narugense (Prokaryotes > Bacteria > Thermodesulfobiota > Thermodesulfobium)
Genes are placed on KEGG's reference pathway by orthology. The organism may not use every step.
Only part of this genome's gene assignments is listed here.
Class: Metabolism > Amino acid metabolism

## Reactions
Phenylacetic acid => Phenylacetyl-CoA. ATP + Phenylacetic acid + CoA <=> AMP + Diphosphate + Phenylacetyl-CoA (R02539, EC 6.2.1.30). Catalysed by phenylacetate-CoA ligase: Thena_1451, Thena_1455, Thena_1603.
Phenylpyruvate <=> L-Phenylalanine. L-Phenylalanine + 2-Oxoglutarate <=> Phenylpyruvate + L-Glutamate (R00694, EC 2.6.1.1, 2.6.1.9). Catalysed by aspartate aminotransferase: Thena_1045; histidinol-phosphate aminotransferase: Thena_0615.
2-Phenylacetamide => Phenylacetic acid. 2-Phenylacetamide + H2O <=> Phenylacetic acid + Ammonia (R02540, EC 3.5.1.4). Catalysed by amidase: Thena_0861.
